Histidine metabolism - Polaromonas sp. JS666
KEGG pathway pol00340
Organism: Polaromonas sp. JS666 (Prokaryotes > Bacteria > Betaproteobacteria > Polaromonas)
Derived from the reference map by orthology, which does not show that the pathway is active here.
Class: Metabolism > Amino acid metabolism

Histidine biosynthesis, PRPP => histidine (module M00026, complete in this genome)
(1) 5-Phospho-alpha-D-ribose 1-diphosphate <=> 1-(5-Phospho-D-ribosyl)-ATP. 1-(5-Phospho-D-ribosyl)-ATP + Diphosphate <=> ATP + 5-Phospho-alpha-D-ribose 1-diphosphate (R01071, EC 2.4.2.17). Catalysed by ATP phosphoribosyltransferase: Bpro_0803; ATP phosphoribosyltransferase regulatory subunit: Bpro_2598.
(2) 1-(5-Phospho-D-ribosyl)-ATP => Phosphoribosyl-AMP. 1-(5-Phospho-D-ribosyl)-ATP + H2O <=> Phosphoribosyl-AMP + Diphosphate (R04035, EC 3.6.1.31). Catalysed by phosphoribosyl-ATP pyrophosphohydrolase: Bpro_0811.
(3) Phosphoribosyl-AMP => 5-(5-Phospho-D-ribosylaminoformimino)-1-(5-phosphoribosyl)-imidazole-4-carboxamide. Phosphoribosyl-AMP + H2O <=> 5-(5-Phospho-D-ribosylaminoformimino)-1-(5-phosphoribosyl)-imidazole-4-carboxamide (R04037, EC 3.5.4.19). Catalysed by phosphoribosyl-AMP cyclohydrolase: Bpro_0810.
(4) 5-(5-Phospho-D-ribosylaminoformimino)-1-(5-phosphoribosyl)-imidazole-4-carboxamide <=> N-(5'-Phospho-D-1'-ribulosylformimino)-5-amino-1-(5''-phospho-D-ribosyl)-4-imidazolecarboxamide (R04640, EC 5.3.1.16). Catalysed by phosphoribosylformimino-5-aminoimidazole carboxamide ribotide isomerase: Bpro_0808.
(5) N-(5'-Phospho-D-1'-ribulosylformimino)-5-amino-1-(5''-phospho-D-ribosyl)-4-imidazolecarboxamide => D-erythro-1-(Imidazol-4-yl)glycerol 3-phosphate. N-(5'-Phospho-D-1'-ribulosylformimino)-5-amino-1-(5''-phospho-D-ribosyl)-4-imidazolecarboxamide + L-Glutamine <=> D-erythro-1-(Imidazol-4-yl)glycerol 3-phosphate + 1-(5'-Phosphoribosyl)-5-amino-4-imidazolecarboxamide + L-Glutamate (R04558, EC 4.3.2.10). Catalysed by imidazole glycerol-phosphate synthase subunit HisF: Bpro_0809; imidazole glycerol-phosphate synthase subunit HisH: Bpro_0807.
(6) D-erythro-1-(Imidazol-4-yl)glycerol 3-phosphate => 3-(Imidazol-4-yl)-2-oxopropyl phosphate. D-erythro-1-(Imidazol-4-yl)glycerol 3-phosphate <=> 3-(Imidazol-4-yl)-2-oxopropyl phosphate + H2O (R03457, EC 4.2.1.19). Catalysed by imidazoleglycerol-phosphate dehydratase: Bpro_0806.
(7) 3-(Imidazol-4-yl)-2-oxopropyl phosphate <=> L-Histidinol phosphate. L-Histidinol phosphate + 2-Oxoglutarate <=> 3-(Imidazol-4-yl)-2-oxopropyl phosphate + L-Glutamate (R03243, EC 2.6.1.9). Catalysed by histidinol-phosphate aminotransferase: Bpro_2761, Bpro_0805, Bpro_1696.
(8) L-Histidinol phosphate => L-Histidinol. Reaction R03013. No gene is listed for this step.
(9) L-Histidinol => L-Histidinal. L-Histidinol + NAD+ <=> L-Histidinal + NADH + H+ (R03012, EC 1.1.1.23). Catalysed by histidinol dehydrogenase: Bpro_0804.
(10) L-Histidinal => L-Histidine. L-Histidinal + H2O + NAD+ <=> L-Histidine + NADH + H+ (R01163, EC 1.1.1.23). Catalysed by histidinol dehydrogenase: Bpro_0804.

Histidine degradation, histidine => N-formiminoglutamate => glutamate (module M00045, complete in this genome)
(1) L-Histidine => Urocanate. L-Histidine <=> Urocanate + Ammonia (R01168, EC 4.3.1.3). Catalysed by histidine ammonia-lyase: Bpro_5198, Bpro_1043, Bpro_1157, Bpro_1160.
(2) Urocanate => 4-Imidazolone-5-propanoate. 4-Imidazolone-5-propanoate <=> Urocanate + H2O (R02914, EC 4.2.1.49). Catalysed by urocanate hydratase: Bpro_1042, Bpro_1164.
(3) 4-Imidazolone-5-propanoate => N-Formimino-L-glutamate. 4-Imidazolone-5-propanoate + H2O <=> N-Formimino-L-glutamate (R02288, EC 3.5.2.7). Catalysed by imidazolonepropionase: Bpro_1035.
(4) N-Formimino-L-glutamate => N-Formyl-L-glutamate. N-Formimino-L-glutamate + H2O <=> N-Formyl-L-glutamate + Ammonia (R02286, EC 3.5.3.13). Catalysed by formimidoylglutamate deiminase: Bpro_1034.
(5) N-Formyl-L-glutamate => L-Glutamate. N-Formyl-L-glutamate + H2O <=> Formate + L-Glutamate (R00525, EC 3.5.1.68). Catalysed by N-formylglutamate deformylase: Bpro_1166.

Further reactions
  L-Histidine => Hercynine. L-Histidine + 3 S-Adenosyl-L-methionine + H+ <=> Hercynine + 3 S-Adenosyl-L-homocysteine (R01169, EC 2.1.1.44). Catalysed by L-histidine Nalpha-methyltransferase: Bpro_2909.
  Imidazole-4-acetaldehyde => Imidazole-4-acetate. Imidazole-4-acetaldehyde + NAD+ + H2O <=> Imidazole-4-acetate + NADH + H+ (R04065, EC 1.2.1.3). Catalysed by aldehyde dehydrogenase (NAD+): Bpro_5303, Bpro_2290, Bpro_0091, Bpro_0055, Bpro_2450.

Modules complete in this genome
  Histidine biosynthesis, PRPP => histidine (M00026)
  Histidine degradation, histidine => N-formiminoglutamate => glutamate (M00045)
